CMP-3-deoxy-D-manno-octulosonate biosynthesis in Candidatus Thioglobus autotrophicus

Class: Nucleotide-sugar biosynthesis. Proteins placed by automatic annotation (unreviewed entries).

Sub-pathway: CMP-3-deoxy-D-manno-octulosonate from 3-deoxy-D-manno-octulosonate and CTP
Step 1 of 1: 3-deoxy-manno-octulosonate cytidylyltransferase (EC 2.7.7.38). Genes: kdsB (SP60_02070, A0A0M4NT42), kdsB (SP60_01715, A0A0M4PMA7)
  3-deoxy-alpha-D-manno-oct-2-ulosonate + CTP = CMP-3-deoxy-beta-D-manno-octulosonate + diphosphate [RHEA:23448]
